A KEGG organism pathway
Organism: Staphylothermus hellenicus (Prokaryotes > Archaea > Thermoproteota > Staphylothermus)
The steps and any description are KEGG's general ones. This genome's genes are matched to them by orthology.

Genes:
- Shell_1607: Brix domain protein [K14561]
- Shell_1197: Pre-mRNA processing ribonucleoprotein, binding domain protein [K14564]
- Shell_0147: RNA-binding protein Nop10p [K11130]
- Shell_1396: Suppressor Mra1 family protein [K14568; EC 2.1.1.260]
- Shell_1436: Ribonuclease P, Rpp29 [K03538; EC 3.1.26.5]
- Shell_1614: Ribonuclease P-related protein [K03537; EC 3.1.26.5]
- Shell_1615: RNase P subunit p30 [K03539; EC 3.1.26.5]
- Shell_1531: small GTP-binding protein [K06943]
- Shell_0401: NMD3 family protein [K07562]
- Shell_1364: NMD3 family protein [K07562]
- Shell_1389: translation initiation factor eIF-6 [K03264]
- Shell_1612: Ribosome maturation protein SBDS-like protein [K14574]
- Shell_0007: Adenylate kinase [K18532; EC 2.7.4.3]
- Shell_1362: RIO-like kinase [K07178; EC 2.7.11.1]
- Shell_1154: RIO-like kinase [K07179; EC 2.7.11.1]

The pathway described above: Ribosome biogenesis in eukaryotes - Staphylothermus hellenicus
KEGG pathway shc03008
Class: Genetic Information Processing > Translation
